Organism: Rhizobacter gummiphilus NS21, genome GCF_002116905.1 (Betaproteobacteria); 21 of 21 orthologous groups of one pathway present.

- RpsA, Ribosomal protein S1 (COG0539): A4W93_RS08240 (WP_085750161.1, 572 aa)
- RpsB, Ribosomal protein S2 (COG0052): A4W93_RS13040 (WP_085751011.1, 248 aa)
- RpsC, Ribosomal protein S3 (COG0092): A4W93_RS02680 (WP_085749136.1, 294 aa)
- RpsD, Ribosomal protein S4 or related protein (COG0522): A4W93_RS02780 (WP_085749151.1, 207 aa)
- RpsE, Ribosomal protein S5 (COG0098): A4W93_RS02740 (WP_085749146.1, 172 aa)
- RpsF, Ribosomal protein S6 (COG0360): A4W93_RS13155 (WP_085751032.1, 120 aa)
- RpsG, Ribosomal protein S7 (COG0049): A4W93_RS02630 (WP_025495256.1, 156 aa)
- RpsH, Ribosomal protein S8 (COG0096): A4W93_RS02725 (WP_085749143.1, 131 aa)
- RpsI, Ribosomal protein S9 (COG0103): A4W93_RS04845 (WP_085749539.1, 130 aa)
- RpsJ, Ribosomal protein S10 (COG0051): A4W93_RS02645 (WP_046110754.1, 103 aa)
- RpsK, Ribosomal protein S11 (COG0100): A4W93_RS02775 (WP_056668469.1, 133 aa)
- RpsL, Ribosomal protein S12 (COG0048): A4W93_RS02625 (WP_085749131.1, 125 aa)
- RpsM, Ribosomal protein S13 (COG0099): A4W93_RS02770 (WP_085749150.1, 120 aa)
- RpsN, Ribosomal protein S14 (COG0199): A4W93_RS02720 (WP_085749142.1, 101 aa)
- RpsO, Ribosomal protein S15P/S13E (COG0184): A4W93_RS09475 (WP_085750380.1, 88 aa)
- RpsP, Ribosomal protein S16 (COG0228): A4W93_RS18230 (WP_085751957.1, 82 aa)
- RpsQ, Ribosomal protein S17 (COG0186): A4W93_RS02695 (WP_085749138.1, 91 aa)
- RpsR, Ribosomal protein S18 (COG0238): A4W93_RS13165 (WP_085751034.1, 96 aa)
- RpsS, Ribosomal protein S19 (COG0185): A4W93_RS02670 (WP_085749135.1, 91 aa)
- RpsT, Ribosomal protein S20 (COG0268): A4W93_RS18300 (WP_085751970.1, 98 aa)
- RpsU, Ribosomal protein S21 (COG0828): A4W93_RS09235 (WP_047503026.1, 70 aa)

Pathway or system: Ribosome 30S subunit.
